Reactions with no subsystem in Tepidiphilus margaritifer DSM 15129
Subsystem of EMBL GEMs Tepidiphilus margaritifer DSM 15129, a genome-scale metabolic model of Tepidiphilus margaritifer DSM 15129. It holds 13 reactions and 10 genes.

1. Alcohol dehydrogenase (propanol) (ALCD3), EC 1.1.1.202
   NAD+ + 1-Propanol <-> H+ + NADH + Propanal  (cytosol)
   Genes: WP_028875381.1

2. CYSS2, EC 2.5.1.47
   O-Acetyl-L-serine + Thiosulfate -> Acetate + S-Sulfo-L-cysteine  (cytosol)
   Genes: WP_028873802.1

3. SCYSSL (SCYSSL_1)
   2 Reduced glutathione + S-Sulfo-L-cysteine <-> L-Cysteine + Oxidized glutathione + H+ + Sulfite  (cytosol)

4. Biomass reaction (Growth)
   0.000215957 10-Formyltetrahydrofolate + 0.497466 L-Alanine + 0.000215957 S-Adenosyl-L-methionine + 0.286451 L-Arginine + 0.233442 L-Asparagine + 0.233442 L-Aspartate + 52.4155 ATP + 0.00504062 Calcium + 0.00504062 Chloride + 0.000557809 CoA + 9.68419e-05 Co2+ + 0.129292 CTP + 0.000686609 Cu2+ + 0.0886878 L-Cysteine + 0.0253397 DATP + 0.0261638 DCTP + 0.0261638 DGTP + 0.0253397 DTTP + 0.000215957 FAD + 0.00650293 Fe2+ + 0.00756142 Fe3+ + 0.254849 L-Glutamine + 0.254849 L-Glutamate + 0.59329 Glycine + 0.208303 GTP + 47.0666 H2O + 0.0917461 L-Histidine + 0.281354 L-Isoleucine + 0.189029 Potassium + 0.436303 L-Leucine + 0.332324 L-Lysine + 0.148832 L-Methionine + 0.00840103 Magnesium + 0.000215957 5,10-Methylenetetrahydrofolate + 0.000669178 Mn2+ + 9.68419e-05 Menaquinol 8 + 0.00177318 NAD+ + 0.000432883 NADP+ + 0.179414 L-Phenylalanine + 0.214074 L-Proline + 0.000215957 Pyridoxal 5'-phosphate + 0.000215957 Riboflavin + 0.208977 L-Serine + 0.004201 Sulfate + 0.000215957 5,6,7,8-Tetrahydrofolate + 0.000215957 Thiamine diphosphate + 0.245675 L-Threonine + 0.0550478 L-Tryptophan + 0.133541 L-Tyrosine + 0.0968419 Undecaprenyl-diphospho-N-acetylmuramoyl-(N-acetylglucosamine)-L-ala-D-glu-meso-2,6-diaminopimeloyl-D-ala-D-ala + 0.139553 UTP + 0.409798 L-Valine + 0.000330231 Zinc -> 52.2462 ADP + 52.2462 H+ + 52.242 Phosphate + 0.749462 Diphosphate  (cytosol)

5. 3 hydroxyacyl CoA dehydratase  3 hydroxydodecanoyl CoA (ECOAH5_2)
   (S)-3-Hydroxydodecanoyl-CoA <-> H2O + Trans Dodec 2 enoyl CoA  (cytosol)
   Genes: WP_028873959.1

6. Glutaredoxin reductase (GRXR), EC 1.8.4.2
   Glutaredoxin (oxidized) + 2 Reduced glutathione -> Glutaredoxin (reduced) + Oxidized glutathione  (cytosol)
   Genes: WP_028874254.1 or WP_028874655.1

7. 3 hydroxyacyl CoA dehydrogenase  acetoacetyl CoA (HACD1_2)
   Acetoacetyl-CoA + H+ + NADH <-> NAD+ + S 3 Hydroxybutyryl CoA  (cytosol)
   Genes: WP_028874686.1 or WP_083961973.1

8. 3 hydroxyacyl CoA dehydratase  3 hydroxybutanoyl CoA (ECOAH1_2)
   S 3 Hydroxybutyryl CoA <-> Crotonoyl-CoA + H2O  (cytosol)
   Genes: WP_028873959.1

9. HOPNTAL3, EC 4.1.3.39
   4-Hydroxy-2-oxopentanoate -> Acetaldehyde + Pyruvate  (cytosol)

10. Alcohol dehydrogenase (ethanol, NADP) (ALCD2yi), EC 1.1.1.71
   Acetaldehyde + H+ + NADPH -> Ethanol + NADP+  (cytosol)
   Genes: WP_028873863.1

11. 3-ketoacyl-CoA thiolase (KAT2), EC 2.3.1.9
   3-Oxohexanoyl-CoA + CoA -> Acetyl-CoA + Butanoyl-CoA  (cytosol)
   Genes: WP_028875120.1

12. Hydroxymethylglutaryl CoA synthase (ir) (HMGCOASi), EC 2.3.3.10
   Acetoacetyl-CoA + Acetyl-CoA + H2O -> CoA + H+ + Hydroxymethylglutaryl CoA  (cytosol)

13. Phosphoglycerate mutase (PGM_1), EC 5.4.2.12
   3-Phospho-D-glycerate <-> D-Glycerate 2-phosphate  (cytosol)
   Genes: WP_051240609.1

Genes: WP_028873863.1, WP_028875381.1, WP_028873802.1, WP_028873959.1, WP_028874254.1, WP_028874655.1, WP_028874686.1, WP_083961973.1, WP_028875120.1, WP_051240609.1